# Cell cycle organisation > organellar DNA replication > DNA gyrase complex

Organism: Sequoiadendron giganteum
Source: MapMan bin assignment (PLAZA 5.0)

Cell cycle organisation > organellar DNA replication > DNA gyrase complex > subunit A (1):
SEGI_06230

Identifier: 13.5.3
Parent bin: Cell cycle organisation > organellar DNA replication
Child terms with annotated genes: Cell cycle organisation > organellar DNA replication > DNA gyrase complex > subunit A (1)
